Organism: Campylobacter blaseri. Proteins placed by automatic annotation (unreviewed entries).

Sub-pathway: UDP-alpha-D-glucuronate from UDP-alpha-D-glucose
Step 1 of 1: UDP-glucose 6-dehydrogenase (EC 1.1.1.22). Genes: CQ405_02470 (A0A2P8R289)
  UDP-alpha-D-glucose + 2 NAD(+) + H2O = UDP-alpha-D-glucuronate + 2 NADH + 3 H(+) [RHEA:23596]

Pathway: UDP-alpha-D-glucuronate biosynthesis (nucleotide-sugar biosynthesis) in Campylobacter blaseri.
